A KEGG organism pathway
Organism: Erythrobacter litoralis DSM 8509 (Prokaryotes > Bacteria > Alphaproteobacteria > Erythrobacter)
The steps and any description are KEGG's general ones. This genome's genes are matched to them by orthology.

Reaction sequence 1
(1) Pyruvate => (S)-2-Acetolactate. (S)-2-Acetolactate + CO2 <=> 2 Pyruvate (R00226, EC 2.2.1.6). Catalysed by acetolactate synthase I/II/III large subunit: Ga0102493_112048, Ga0102493_112650, Ga0102493_112881; acetolactate synthase I/III small subunit: Ga0102493_112651.
(2) (S)-2-Acetolactate <=> 3-Hydroxy-3-methyl-2-oxobutanoic acid (R05071, EC 1.1.1.86). Catalysed by ketol-acid reductoisomerase: Ga0102493_112652.
(3) 3-Hydroxy-3-methyl-2-oxobutanoic acid <=> (R)-2,3-Dihydroxy-3-methylbutanoate. (R)-2,3-Dihydroxy-3-methylbutanoate + NADP+ <=> 3-Hydroxy-3-methyl-2-oxobutanoic acid + NADPH + H+ (R04440, EC 1.1.1.86). Catalysed by ketol-acid reductoisomerase: Ga0102493_112652.
Alternative to steps 2-3: (S)-2-Acetolactate => (R)-2,3-Dihydroxy-3-methylbutanoate. (R)-2,3-Dihydroxy-3-methylbutanoate + NADP+ <=> (S)-2-Acetolactate + NADPH + H+ (R04439, EC 1.1.1.86). Catalysed by ketol-acid reductoisomerase: Ga0102493_112652.
(4) (R)-2,3-Dihydroxy-3-methylbutanoate => 3-Methyl-2-oxobutanoic acid. (R)-2,3-Dihydroxy-3-methylbutanoate <=> 3-Methyl-2-oxobutanoic acid + H2O (R04441, EC 4.2.1.9). Catalysed by dihydroxy-acid dehydratase: Ga0102493_112369.
(5) 3-Methyl-2-oxobutanoic acid => L-Valine. L-Valine + 2-Oxoglutarate <=> 3-Methyl-2-oxobutanoic acid + L-Glutamate (R01214, EC 2.6.1.42). Catalysed by branched-chain amino acid aminotransferase: Ga0102493_112117.
(6) New starting compound: 2-Oxobutanoate => (S)-2-Aceto-2-hydroxybutanoate. Pyruvate + 2-Oxobutanoate <=> (S)-2-Aceto-2-hydroxybutanoate + CO2 (R08648, EC 2.2.1.6). Catalysed by acetolactate synthase I/II/III large subunit: Ga0102493_112048, Ga0102493_112650, Ga0102493_112881; acetolactate synthase I/III small subunit: Ga0102493_112651.
(7) (S)-2-Aceto-2-hydroxybutanoate <=> (R)-3-Hydroxy-3-methyl-2-oxopentanoate (R05069, EC 1.1.1.86). Catalysed by ketol-acid reductoisomerase: Ga0102493_112652.
(8) (R)-3-Hydroxy-3-methyl-2-oxopentanoate <=> (R)-2,3-Dihydroxy-3-methylpentanoate. (R)-2,3-Dihydroxy-3-methylpentanoate + NADP+ <=> (R)-3-Hydroxy-3-methyl-2-oxopentanoate + NADPH + H+ (R05068, EC 1.1.1.86). Catalysed by ketol-acid reductoisomerase: Ga0102493_112652.
(9) (R)-2,3-Dihydroxy-3-methylpentanoate => (S)-3-Methyl-2-oxopentanoic acid. (R)-2,3-Dihydroxy-3-methylpentanoate <=> (S)-3-Methyl-2-oxopentanoic acid + H2O (R05070, EC 4.2.1.9). Catalysed by dihydroxy-acid dehydratase: Ga0102493_112369.
(10) (S)-3-Methyl-2-oxopentanoic acid => L-Isoleucine. L-Isoleucine + 2-Oxoglutarate <=> (S)-3-Methyl-2-oxopentanoic acid + L-Glutamate (R02199, EC 2.6.1.42). Catalysed by branched-chain amino acid aminotransferase: Ga0102493_112117.

Reaction sequence 2
(1) 3-Methyl-2-oxobutanoic acid + Acetyl-CoA => alpha-Isopropylmalate. alpha-Isopropylmalate + CoA <=> Acetyl-CoA + 3-Methyl-2-oxobutanoic acid + H2O (R01213, EC 2.3.3.13). Catalysed by 2-isopropylmalate synthase: Ga0102493_112656.
(2) alpha-Isopropylmalate <=> (2R,3S)-3-Isopropylmalate. alpha-Isopropylmalate <=> 2-Isopropylmaleate + H2O (R03968, EC 4.2.1.33). Catalysed by 3-isopropylmalate/(R)-2-methylmalate dehydratase large subunit: Ga0102493_111885, Ga0102493_11635; 3-isopropylmalate/(R)-2-methylmalate dehydratase small subunit: Ga0102493_111883, Ga0102493_11636. Then: (2R,3S)-3-Isopropylmalate <=> 2-Isopropylmaleate + H2O (R04001, EC 4.2.1.33). Catalysed by 3-isopropylmalate/(R)-2-methylmalate dehydratase large subunit: Ga0102493_111885, Ga0102493_11635; 3-isopropylmalate/(R)-2-methylmalate dehydratase small subunit: Ga0102493_111883, Ga0102493_11636.
(3) (2R,3S)-3-Isopropylmalate => 4-Methyl-2-oxopentanoate. (2R,3S)-3-Isopropylmalate + NAD+ <=> (2S)-2-Isopropyl-3-oxosuccinate + NADH + H+ (R04426, EC 1.1.1.85). Catalysed by 3-isopropylmalate dehydrogenase: Ga0102493_112125. Then: 4-Methyl-2-oxopentanoate + CO2 <=> (2S)-2-Isopropyl-3-oxosuccinate (R01652). Non-enzymatic.

Reaction sequence 3 (genes listed for only part of it)
(1) Pyruvate => (R)-2-Methylmalate. Reaction R07399. No gene is listed for this step.
(2) (R)-2-Methylmalate => 2-Methylmaleate. (R)-2-Methylmalate <=> 2-Methylmaleate + H2O (R03896, EC 4.2.1.35). Catalysed by 3-isopropylmalate/(R)-2-methylmalate dehydratase large subunit: Ga0102493_111885, Ga0102493_11635; 3-isopropylmalate/(R)-2-methylmalate dehydratase small subunit: Ga0102493_111883, Ga0102493_11636.
(3) 2-Methylmaleate => D-erythro-3-Methylmalate. 2-Methylmaleate + H2O <=> D-erythro-3-Methylmalate (R03898, EC 4.2.1.35). Catalysed by 3-isopropylmalate/(R)-2-methylmalate dehydratase large subunit: Ga0102493_111885, Ga0102493_11635; 3-isopropylmalate/(R)-2-methylmalate dehydratase small subunit: Ga0102493_111883, Ga0102493_11636.
(4) D-erythro-3-Methylmalate => 2-Oxobutanoate. 2-Oxobutanoate + CO2 + NADH + H+ <=> D-erythro-3-Methylmalate + NAD+ (R00994, EC 1.1.1.85). Catalysed by 3-isopropylmalate dehydrogenase: Ga0102493_112125.

Further reactions
L-Threonine => 2-Oxobutanoate. L-Threonine <=> 2-Oxobutanoate + Ammonia (R00996, EC 4.3.1.19). Catalysed by threonine dehydratase: Ga0102493_11227, Ga0102493_112794.
3-Methyl-2-oxobutanoic acid => L-Valine. L-Valine + H2O + NAD+ <=> 3-Methyl-2-oxobutanoic acid + Ammonia + NADH + H+ (R01434, EC 1.4.1.9). Catalysed by leucine dehydrogenase: Ga0102493_112900.
(S)-3-Methyl-2-oxopentanoic acid => L-Isoleucine. L-Isoleucine + NAD+ + H2O <=> (S)-3-Methyl-2-oxopentanoic acid + Ammonia + NADH + H+ (R02196, EC 1.4.1.9). Catalysed by leucine dehydrogenase: Ga0102493_112900.
L-Leucine <=> 4-Methyl-2-oxopentanoate. L-Leucine + H2O + NAD+ <=> 4-Methyl-2-oxopentanoate + Ammonia + NADH + H+ (R01088, EC 1.4.1.9). Catalysed by leucine dehydrogenase: Ga0102493_112900.
L-Leucine <=> 4-Methyl-2-oxopentanoate. L-Leucine + 2-Oxoglutarate <=> 4-Methyl-2-oxopentanoate + L-Glutamate (R01090, EC 2.6.1.42). Catalysed by branched-chain amino acid aminotransferase: Ga0102493_112117.

This pathway is Valine, leucine and isoleucine biosynthesis - Erythrobacter litoralis DSM 8509.
KEGG pathway elq00290
Class: Metabolism > Amino acid metabolism

Modules complete in this genome
Valine/isoleucine biosynthesis, pyruvate => valine / 2-oxobutanoate => isoleucine (M00019)
Isoleucine biosynthesis, threonine => 2-oxobutanoate => isoleucine (M00570)
Leucine biosynthesis, 2-oxoisovalerate => 2-oxoisocaproate (M00432)
